Phenylacetate degradation in Xenorhabdus stockiae

Class: Aromatic compound metabolism. Proteins placed by automatic annotation (unreviewed entries).

Member: phenylacetate--CoA ligase (EC 6.2.1.30). Genes: Xsto_01946 (A0A2D0KQC2)
  2-phenylacetate + ATP + CoA = phenylacetyl-CoA + AMP + diphosphate [RHEA:20956]
